Lipoprotein biosynthesis (N-acyl transfer) in Legionella brunensis

Class: Protein modification. Proteins placed by automatic annotation (unreviewed entries).

Member: apolipoprotein N-acyltransferase (EC 2.3.1.269). Genes: cutE (Lbru_2568, A0A0W0S5E3)
  N-terminal S-1,2-diacyl-sn-glyceryl-L-cysteinyl-[lipoprotein] + a glycerophospholipid = N-acyl-S-1,2-diacyl-sn-glyceryl-L-cysteinyl-[lipoprotein] + a 2-acyl-sn-glycero-3-phospholipid + H(+) [RHEA:48228]
